FAD biosynthesis in Chamaesiphon minutus PCC 6605

Class: Cofactor biosynthesis. Proteins placed by automatic annotation (unreviewed entries).

Sub-pathway: FAD from FMN
Step 1 of 1: FAD synthase (EC 2.7.7.2); riboflavin kinase (EC 2.7.1.26). Genes: Cha6605_5834 (K9UPD7)
  FMN + ATP + H(+) = FAD + diphosphate [RHEA:17237]
  riboflavin + ATP = FMN + ADP + H(+) [RHEA:14357]
